Guanine degradation in Aliiruegeria lutimaris

Class: Purine metabolism. Proteins placed by automatic annotation (unreviewed entries).

Sub-pathway: xanthine from guanine
Step 1 of 1: guanine deaminase (EC 3.5.4.3). Genes: SAMN04488026_10509 (A0A1G9E0V7)
  guanine + H2O + H(+) = xanthine + NH4(+) [RHEA:14665]
